# Ascorbate and aldarate metabolism - Dialister hominis
KEGG pathway dho00053
Organism: Dialister hominis (Prokaryotes > Bacteria > other Bacillota > Dialister)
Genes are placed on KEGG's reference pathway by orthology. The organism may not use every step.
Class: Metabolism > Carbohydrate metabolism

[UDP-GlcA/GalA biosynthesis, UDP-Glc => UDP-GlcA => UDP-GalA (module M00999, complete in this genome)]
Step 1: UDP-glucose => UDP-glucuronate. UDP-glucose + H2O + 2 NAD+ <=> UDP-glucuronate + 2 NADH + 2 H+ (R00286, EC 1.1.1.22). Catalysed by UDPglucose 6-dehydrogenase: ugd_1 (Dia5BBH33_17300), ugd_2 (Dia5BBH33_18240).
Step 2: UDP-glucuronate <=> UDP-D-galacturonate (R01385, EC 5.1.3.6). Catalysed by UDP-glucuronate 4-epimerase: Dia5BBH33_11440.

[Further reactions]
* L-Ribulose 5-phosphate <=> D-Xylulose 5-phosphate (R05850, EC 5.1.3.4). Catalysed by L-ribulose-5-phosphate 4-epimerase: araD (Dia5BBH33_20110).
* D-Glucuronolactone <=> D-Glucarate. D-Glucuronolactone + NAD+ + 2 H2O <=> D-Glucarate + NADH + H+ (R02957, EC 1.2.1.3). Catalysed by aldehyde dehydrogenase (NAD+): Dia5BBH33_02840, Dia5BBH33_15200.
* 2,5-Dioxopentanoate <=> 2-Oxoglutarate. 2,5-Dioxopentanoate + NADP+ + H2O <=> 2-Oxoglutarate + NADPH + H+ (R00264, EC 1.2.1.3). Catalysed by aldehyde dehydrogenase (NAD+): Dia5BBH33_02840, Dia5BBH33_15200.

[Modules complete in this genome]
* UDP-GlcA/GalA biosynthesis, UDP-Glc => UDP-GlcA => UDP-GalA (M00999)
